Reactions with no subsystem in Mycobacterium intermedium DSM 44049
Subsystem of EMBL GEMs Mycobacterium intermedium DSM 44049, a genome-scale metabolic model of Mycobacterium intermedium DSM 44049. It holds 18 reactions and 12 genes.

1. Alcohol dehydrogenase (propanol) (ALCD3), EC 1.1.1.202
   NAD+ + 1-Propanol ⇌ H+ + NADH + Propanal  (cytosol)
   Genes: WP_069418243.1

2. 4 carboxymuconolactone decarboxylase (CMLDC), EC 4.1.1.44
   4-Carboxymuconolactone → CO2 + H+ + 5-Oxo-4,5-dihydrofuran-2-acetate  (cytosol)
   Genes: WP_069419735.1

3. Cysteine lyase (nadph) (CYSLY3)
   L-Cysteine + H+ + NADPH → L-Alanine + Hydrogen sulfide + NADP+  (cytosol)
   Genes: WP_069417959.1

4. Biomass reaction (Growth)
   0.000215957 10-Formyltetrahydrofolate + 0.497466 L-Alanine + 0.000215957 S-Adenosyl-L-methionine + 0.286451 L-Arginine + 0.233442 L-Asparagine + 0.233442 L-Aspartate + 52.4155 ATP + 0.00504062 Calcium + 0.00504062 Chloride + 0.000557809 CoA + 9.68419e-05 Co2+ + 0.129292 CTP + 0.000686609 Cu2+ + 0.0886878 L-Cysteine + 0.0253397 DATP + 0.0261638 DCTP + 0.0261638 DGTP + 0.0253397 DTTP + 0.000215957 FAD + 0.00650293 Fe2+ + 0.00756142 Fe3+ + 0.254849 L-Glutamine + 0.254849 L-Glutamate + 0.59329 Glycine + 0.208303 GTP + 47.0666 H2O + 0.0917461 L-Histidine + 0.281354 L-Isoleucine + 0.189029 Potassium + 0.436303 L-Leucine + 0.332324 L-Lysine + 0.148832 L-Methionine + 0.00840103 Magnesium + 0.000215957 5,10-Methylenetetrahydrofolate + 0.000669178 Mn2+ + 9.68419e-05 Menaquinol 8 + 0.00177318 NAD+ + 0.000432883 NADP+ + 0.179414 L-Phenylalanine + 0.214074 L-Proline + 0.000215957 Pyridoxal 5'-phosphate + 0.000215957 Riboflavin + 0.208977 L-Serine + 0.004201 Sulfate + 0.000215957 5,6,7,8-Tetrahydrofolate + 0.000215957 Thiamine diphosphate + 0.245675 L-Threonine + 0.0550478 L-Tryptophan + 0.133541 L-Tyrosine + 0.0968419 Undecaprenyl-diphospho-N-acetylmuramoyl-(N-acetylglucosamine)-L-ala-D-glu-meso-2,6-diaminopimeloyl-D-ala-D-ala + 0.139553 UTP + 0.409798 L-Valine + 0.000330231 Zinc → 52.2462 ADP + 52.2462 H+ + 52.242 Phosphate + 0.749462 Diphosphate  (cytosol)

5. ECHH 0 (ECHH_0)
   H2 + 2 Ferredoxin (oxidized) 2[4Fe-4S] ⇌ 2 H+ + 2 Ferredoxin (reduced) 2[4Fe-4S]  (cytosol)

6. 3 hydroxyacyl CoA dehydratase  3 hydroxydodecanoyl CoA (ECOAH5_2)
   (S)-3-Hydroxydodecanoyl-CoA ⇌ H2O + Trans Dodec 2 enoyl CoA  (cytosol)
   Genes: WP_069420199.1 or WP_069421325.1

7. HOPNTAL3, EC 4.1.3.39
   4-Hydroxy-2-oxopentanoate → Acetaldehyde + Pyruvate  (cytosol)
   Genes: WP_079219936.1

8. Acetohydroxy acid isomeroreductase (KARA1i), EC 1.1.1.86
   (S)-2-Acetolactate + H+ + NADPH → (R)-2,3-Dihydroxy-3-methylbutanoate + NADP+  (cytosol)
   Genes: WP_069421766.1

9. 3-ketoacyl-CoA thiolase (KAT2), EC 2.3.1.9
   3-Oxohexanoyl-CoA + CoA → Acetyl-CoA + Butanoyl-CoA  (cytosol)
   Genes: WP_069419858.1 or WP_069421695.1

10. Hydroxymethylglutaryl CoA synthase (ir) (HMGCOASi), EC 2.3.3.10
   Acetoacetyl-CoA + Acetyl-CoA + H2O → CoA + H+ + Hydroxymethylglutaryl CoA  (cytosol)

11. 3-ketoacyl-CoA thiolase (KAT3), EC 2.3.1.9
   3-Oxooctanoyl-CoA + CoA → Acetyl-CoA + Hexanoyl-CoA (n-C6:0CoA)  (cytosol)
   Genes: WP_069419858.1 or WP_069421695.1

12. 3-ketoacyl-CoA thiolase (KAT4), EC 2.3.1.9
   3-Oxodecanoyl-CoA + CoA → Acetyl-CoA + Octanoyl-CoA (n-C8:0CoA)  (cytosol)
   Genes: WP_069419858.1 or WP_069421695.1

13. 3-ketoacyl-CoA thiolase (KAT5), EC 2.3.1.9
   3-Oxododecanoyl-CoA + CoA → Acetyl-CoA + Decanoyl-CoA (n-C10:0CoA)  (cytosol)
   Genes: WP_069419858.1 or WP_069421695.1

14. 3-ketoacyl-CoA thiolase (KAT6), EC 2.3.1.9
   3-Oxotetradecanoyl-CoA + CoA → Acetyl-CoA + Dodecanoyl-CoA (n-C12:0CoA)  (cytosol)
   Genes: WP_069419858.1 or WP_069421695.1

15. 3-ketoacyl-CoA thiolase (KAT7), EC 2.3.1.9
   3-Oxohexadecanoyl-CoA + CoA → Acetyl-CoA + Tetradecanoyl-CoA (n-C14:0CoA)  (cytosol)
   Genes: WP_069419858.1 or WP_069421695.1

16. Nicotinate phosphoribosyltransferase (NCTPPRT)
   Nicotinate D-ribonucleotide + Diphosphate ⇌ H+ + Nicotinate + 5-Phospho-alpha-D-ribose 1-diphosphate  (cytosol)
   Genes: WP_079220155.1

17. Phosphoglycerate mutase (PGM_1), EC 5.4.2.12
   3-Phospho-D-glycerate ⇌ D-Glycerate 2-phosphate  (cytosol)
   Genes: WP_069420016.1

18. PPGKr, EC 3.1.3.9
   D-Glucose 6-phosphate + H2O → D-Glucose + Phosphate  (cytosol)
   Genes: WP_069419675.1